Siroheme biosynthesis in Lachancea quebecensis

Class: Porphyrin-containing compound metabolism. Proteins placed by automatic annotation (unreviewed entries).

Other members. Genes: LAQU0_S02e09714g (A0A0P1KML9)
